Chorismate biosynthesis in Nocardioides gansuensis

Class: Metabolic intermediate biosynthesis. Proteins placed by automatic annotation (unreviewed entries).

Sub-pathway: chorismate from D-erythrose 4-phosphate and phosphoenolpyruvate
Step 1 of 7: 3-deoxy-7-phosphoheptulonate synthase (EC 2.5.1.54). Genes: DDE18_10440 (A0A2T8FAL7)
  D-erythrose 4-phosphate + phosphoenolpyruvate + H2O = 7-phospho-2-dehydro-3-deoxy-D-arabino-heptonate + phosphate [RHEA:14717]
Step 2 of 7: 3-dehydroquinate synthase (EC 4.2.3.4). Genes: aroB (DDE18_11070, A0A2T8FAY6)
  7-phospho-2-dehydro-3-deoxy-D-arabino-heptonate = 3-dehydroquinate + phosphate [RHEA:21968]
Step 3 of 7: 3-dehydroquinate dehydratase (EC 4.2.1.10). Genes: aroQ (DDE18_11075, A0A2T8FB16)
  3-dehydroquinate = 3-dehydroshikimate + H2O [RHEA:21096]
Step 5 of 7: shikimate kinase (EC 2.7.1.71). Genes: aroK (DDE18_11065, A0A2T8FB25)
  shikimate + ATP = 3-phosphoshikimate + ADP + H(+) [RHEA:13121]
Step 6 of 7: 3-phosphoshikimate 1-carboxyvinyltransferase (EC 2.5.1.19). Genes: aroA (DDE18_08310, A0A2T8FC60)
  3-phosphoshikimate + phosphoenolpyruvate = 5-O-(1-carboxyvinyl)-3-phosphoshikimate + phosphate [RHEA:21256]
Step 7 of 7: chorismate synthase (EC 4.2.3.5). Genes: aroC (DDE18_11060, A0A2T8FB07)
  5-O-(1-carboxyvinyl)-3-phosphoshikimate = chorismate + phosphate [RHEA:21020]
